# External stimuli response > virus > virus movement > plasmodesmal protein (PDLP)

Organism: Oropetium thomaeum
Source: MapMan bin assignment (PLAZA 5.0)

Genes assigned to this bin (5):
Ot_Chr1_g02883, Ot_Chr1_g04116, Ot_Chr6_gn36933, Ot_Chr4_g00026, Ot_Chr2_g15987

Identifier: 26.11.1.1
Parent bin: External stimuli response > virus > virus movement
